Pentose phosphate pathway in Halorhodospira halochloris

Class: Carbohydrate degradation. Proteins placed by automatic annotation (unreviewed entries).

Sub-pathway: D-ribose 5-phosphate from D-ribulose 5-phosphate (non-oxidative stage)
Step 1 of 1: ribose-5-phosphate isomerase (EC 5.3.1.6). Genes: rpiA (HH1059_00550, A0A0X8XBA6)
  aldehydo-D-ribose 5-phosphate = D-ribulose 5-phosphate [RHEA:14657]

Sub-pathway: D-glyceraldehyde 3-phosphate and beta-D-fructose 6-phosphate from D-ribose 5-phosphate and D-xylulose 5-phosphate (non-oxidative stage)
Step 2 of 3: transaldolase (EC 2.2.1.2). Genes: tal (HH1059_00300, A0A0X8X6V8)
  D-sedoheptulose 7-phosphate + D-glyceraldehyde 3-phosphate = D-erythrose 4-phosphate + beta-D-fructose 6-phosphate [RHEA:17053]
